Methionine Metabolism in Marinobacter antarcticus CGMCC 1 10835
Subsystem of EMBL GEMs Marinobacter antarcticus CGMCC 1 10835, a genome-scale metabolic model of Marinobacter antarcticus CGMCC 1 10835. It holds 14 reactions and 14 genes.
The model file names no subsystems; reactions are grouped by the subsystem or pathway that their identifiers have in BiGG, VMH, KEGG or MetaCyc, so a group may be only a fragment of its pathway.

1. Cystathionine b-lyase (CYSTL), EC 4.4.1.8
   L-Cystathionine + H2O => L-Homocysteine + Ammonium + Pyruvate  (cytosol)
   Genes: WP_072795569.1 or WP_072797309.1

2. Adenosylhomocysteinase (AHCi), EC 3.3.1.1
   S-Adenosyl-L-homocysteine + H2O <=> Adenosine + L-Homocysteine  (cytosol)

3. Homocysteine S-methyltransferase (HCYSMT), EC 2.1.1.10
   S-Adenosyl-L-methionine + L-Homocysteine => S-Adenosyl-L-homocysteine + H+ + L-Methionine  (cytosol)
   Genes: WP_072796452.1 or WP_072798893.1

4. Cytosine 5 methyltransferase (CYTOM), EC 2.1.1.37
   S-Adenosyl-L-methionine + Cytosine <=> S-Adenosyl-L-homocysteine + H+ + 5-Methylcytosine  (cytosol)

5. Methionine adenosyltransferase (METAT), EC 2.5.1.6
   ATP + H2O + L-Methionine => S-Adenosyl-L-methionine + Phosphate + Diphosphate  (cytosol)
   Genes: WP_072796321.1

6. Methionine g lyase (METGL), EC 4.4.1.11
   H2O + L-Methionine => 2-Oxobutanoate + Ammonium + Methanethiol  (cytosol)
   Genes: WP_072797309.1

7. Methionine oxidation (spontaneous) (METOX1s)
   Hydrogen peroxide + L-Methionine => H2O + L-Methionine Sulfoxide  (cytosol)
   Genes: none (spontaneous)

8. L-methionine-S-oxide reductase (METSOXR1), EC 1.8.4.14
   L-Methionine Sulfoxide + Reduced thioredoxin => H2O + L-Methionine + Oxidized thioredoxin  (cytosol)
   Genes: WP_072795096.1 or WP_072796092.1

9. Methionine oxidation 2 (spontaneous) (METOX2s)
   Hydrogen peroxide + L-Methionine => H2O + L-methionine-R-sulfoxide  (cytosol)
   Genes: none (spontaneous)

10. L-methionine-R-sulfoxide reductase (METSOXR2), EC 1.8.4.14
   L-methionine-R-sulfoxide + Reduced thioredoxin => H2O + L-Methionine + Oxidized thioredoxin  (cytosol)
   Genes: WP_072795096.1 or (WP_011784020.1 and WP_072796093.1) or (WP_072796093.1 and WP_072796156.1)

11. Methionine synthase (METS), EC 2.1.1.13
   5-Methyltetrahydrofolate + L-Homocysteine => H+ + L-Methionine + 5,6,7,8-Tetrahydrofolate  (cytosol)
   Genes: WP_072797349.1

12. METS (METS_1), EC 2.1.1.13
   5-Methyltetrahydrofolate + L-Homocysteine => L-Methionine + 5,6,7,8-Tetrahydrofolate  (cytosol)
   Genes: WP_072797349.1

13. Homoserine O trans acetylase (HSERTA), EC 2.3.1.31
   Acetyl-CoA + L-Homoserine <=> CoA + O Acetyl L homoserine  (cytosol)
   Genes: WP_072794830.1 and WP_072794831.1

14. O acetylhomoserine  thiol  lyase (AHSERL2), EC 2.5.1.49
   Hydrogen sulfide + O Acetyl L homoserine => Acetate + H+ + L-Homocysteine  (cytosol)
   Genes: WP_072798877.1

Genes: WP_072798877.1, WP_072795569.1, WP_072797309.1, WP_072796452.1, WP_072798893.1, WP_072794830.1, WP_072794831.1, WP_072796321.1, WP_072797349.1, WP_072795096.1, WP_072796092.1, WP_011784020.1, WP_072796093.1, WP_072796156.1